Lipoprotein biosynthesis (N-acyl transfer) in Corallococcus terminator

Class: Protein modification. Proteins placed by automatic annotation (unreviewed entries).

Member: apolipoprotein N-acyltransferase (EC 2.3.1.269). Genes: lnt (D7V88_20730, A0A3A8INL5)
  N-terminal S-1,2-diacyl-sn-glyceryl-L-cysteinyl-[lipoprotein] + a glycerophospholipid = N-acyl-S-1,2-diacyl-sn-glyceryl-L-cysteinyl-[lipoprotein] + a 2-acyl-sn-glycero-3-phospholipid + H(+) [RHEA:48228]
